L-tryptophan biosynthesis in Bifidobacterium tibiigranuli

Class: Amino-acid biosynthesis. Proteins placed by automatic annotation (unreviewed entries).

Sub-pathway: L-tryptophan from chorismate
Step 2 of 5: anthranilate phosphoribosyltransferase (EC 2.4.2.18). Genes: trpD (DDE84_05795, A0A5N6S5D2)
  N-(5-phospho-beta-D-ribosyl)anthranilate + diphosphate = 5-phospho-alpha-D-ribose 1-diphosphate + anthranilate [RHEA:11768]
Step 5 of 5: tryptophan synthase (EC 4.2.1.20). Genes: trpA (DDE84_10640, A0A5N6RW45)
  (1S,2R)-1-C-(indol-3-yl)glycerol 3-phosphate + L-serine = D-glyceraldehyde 3-phosphate + L-tryptophan + H2O [RHEA:10532]
Step 5 of 5: tryptophan synthase (EC 4.2.1.20); indole-3-glycerol-phosphate synthase (EC 4.1.1.48). Genes: trpB (DDE84_10635, A0A5N6RYE5)
  (1S,2R)-1-C-(indol-3-yl)glycerol 3-phosphate + L-serine = D-glyceraldehyde 3-phosphate + L-tryptophan + H2O [RHEA:10532]
  1-(2-carboxyphenylamino)-1-deoxy-D-ribulose 5-phosphate + H(+) = (1S,2R)-1-C-(indol-3-yl)glycerol 3-phosphate + CO2 + H2O [RHEA:23476]
